One subsystem of Gut microbiome atlas model msp_1987, a genome-scale metabolic model of unclassified Muribaculaceae (metagenomic species pangenome msp_1987): 12 reactions.
The model file names no subsystems; reactions are grouped by the subsystem or pathway that their identifiers have in BiGG, VMH, KEGG or MetaCyc, so a group may be only a fragment of its pathway.

1. N6-Acetyl-LL-2,6-diaminoheptanedioate amidohydrolase, EC 3.5.1.47
   H2O + N-acetyl-LL-2,6-diaminopimelate → Acetate + LL-2,6-Diaminopimelate  (cytosol)

2. LL-2,6-Diaminoheptanedioate 2-epimerase, EC 5.1.1.7
   LL-2,6-Diaminopimelate ⇌ meso-2,6-Diaminopimelate  (cytosol)

3. meso-2,6-Diaminoheptanedioate carboxy-lyase, EC 4.1.1.20
   H+ + meso-2,6-Diaminopimelate → CO2 + L-Lysine  (cytosol)

4. meso-2,6-diaminoheptanedioate:NADP+ oxidoreductase (deaminating), EC 1.4.1.16
   H2O + NADP + meso-2,6-Diaminopimelate ⇌ NADPH + NH3 + H+ + L-2-Amino-6-oxopimelate  (cytosol)

5. UDP-N-acetylmuramoyl-L-alanyl-D-glutamate:meso-2,6-, EC 6.3.2.13
   ATP + meso-2,6-Diaminopimelate + UDP-N-acetylmuramoyl-L-alanyl-D-glutamate → ADP + Phosphate + H+ + UDP-N-acetylmuramoyl-L-alanyl-D-gamma-glutamyl-meso-2-6-diaminopimelate  (cytosol)

6. UDP-N-acetylmuramoyl-L-alanyl-D-glutamyl-meso-2,6-, EC 6.3.2.10, 6.3.2.15
   ATP + Ala-Ala + UDP-N-acetylmuramoyl-L-alanyl-D-gamma-glutamyl-meso-2-6-diaminopimelate → ADP + Phosphate + H+ + UDP-N-acetylmuramoyl-L-alanyl-D-glutamyl-6-carboxy-L-lysyl-D-alanyl- D-alanine  (cytosol)

7. LL-2,6-diaminoheptanedioate:2-oxoglutarate aminotransferase, EC 2.6.1.83
   2-Oxoglutarate + LL-2,6-Diaminopimelate → H2O + L-Glutamate + H+ + tetrahydrodipicolinate  (cytosol)

8. Acetyl-L,L-diaminopimelate aminotransferase, EC 2.6.1.-
   2-Oxoglutarate + N-acetyl-LL-2,6-diaminopimelate ⇌ L-Glutamate + L-2-Acetamido-6-oxopimelate  (cytosol)

9. Acetyl-CoA:L-2,3,4,5-tetrahydrodipicolinate N2-acetyltransferase, EC 2.3.1.89
   H2O + Acetyl-CoA + tetrahydrodipicolinate ⇌ CoA + L-2-Acetamido-6-oxopimelate  (cytosol)

10. 2,3,4,5-Tetrahydrodipicolinate:NAD+ oxidoreductase, EC 1.3.1.26
   NAD + tetrahydrodipicolinate ⇌ NADH + H+ + Dihydrodipicolinate  (cytosol)

11. 2,3,4,5-Tetrahydrodipicolinate:NADP+ oxidoreductase, EC 1.3.1.26
   NADP + tetrahydrodipicolinate ⇌ NADPH + H+ + Dihydrodipicolinate  (cytosol)

12. Succinyl-CoA:2,3,4,5-tetrahydropyridine-2,6-dicarboxylate, EC 2.3.1.117
   CoA + N-Succinyl-L-2-amino-6-oxopimelate → H2O + Succinyl-CoA + tetrahydrodipicolinate  (cytosol)

Subsystem: Lysine biosynthesis